Fatty acid biosynthesis - Candidatus Rhodoluna planktonica
KEGG pathway rpla00061
Organism: Candidatus Rhodoluna planktonica (Prokaryotes > Bacteria > Actinomycetota > Rhodoluna)
The steps and any description are KEGG's general ones. This genome's genes are matched to them by orthology.
Class: Metabolism > Lipid metabolism

## Fatty acid biosynthesis, initiation (module M00082, partly present)
Step 1: Acetyl-CoA <=> Malonyl-CoA. ATP + Acetyl-CoA + HCO3- <=> ADP + Orthophosphate + Malonyl-CoA (R00742, EC 6.4.1.2). Catalysed by acetyl-CoA/propionyl-CoA/long-chain acyl-CoA carboxylase, biotin carboxylase, biotin carboxyl carrier protein: A4Z71_05460.
Step 2: Malonyl-CoA => Malonyl-[acyl-carrier protein]. Malonyl-CoA + Acyl-carrier protein <=> CoA + Malonyl-[acyl-carrier protein] (R01626, EC 2.3.1.39). Catalysed by [acyl-carrier-protein] S-malonyltransferase: A4Z71_03115.
Step 3: From the substrate of step 1: Acetyl-CoA => Acetyl-[acyl-carrier protein]. Reaction R01624. No gene is listed for this step.
Step 4: Acetyl-[acyl-carrier protein] + Malonyl-[acyl-carrier protein] => Acetoacetyl-[acp]. Acetyl-[acyl-carrier protein] + Malonyl-[acyl-carrier protein] <=> Acetoacetyl-[acp] + CO2 + Acyl-carrier protein (R04355, EC 2.3.1.179). Catalysed by 3-oxoacyl-[acyl-carrier-protein] synthase II: A4Z71_03100.
  Alternative to steps 3-4: Acetyl-CoA + Malonyl-[acyl-carrier protein] => Acetoacetyl-[acp]. Acetyl-CoA + Malonyl-[acyl-carrier protein] <=> Acetoacetyl-[acp] + CoA + CO2 (R10707, EC 2.3.1.180). Catalysed by 3-oxoacyl-[acyl-carrier-protein] synthase III: A4Z71_03110.

## Further reactions
  Acetoacetyl-[acp] <=> (3R)-3-Hydroxybutanoyl-[acyl-carrier protein]. (3R)-3-Hydroxybutanoyl-[acyl-carrier protein] + NADP+ <=> Acetoacetyl-[acp] + NADPH + H+ (R04533, EC 1.1.1.100). Catalysed by 3-oxoacyl-[acyl-carrier protein] reductase: A4Z71_03860.
  Butyryl-[acp] + Malonyl-[acyl-carrier protein] => 3-Oxohexanoyl-[acp]. Butyryl-[acp] + Malonyl-[acyl-carrier protein] <=> 3-Oxohexanoyl-[acp] + CO2 + Acyl-carrier protein (R04952, EC 2.3.1.179). Catalysed by 3-oxoacyl-[acyl-carrier-protein] synthase II: A4Z71_03100.
  3-Oxohexanoyl-[acp] <=> (3R)-3-Hydroxyhexanoyl-[acyl-carrier protein]. (3R)-3-Hydroxyhexanoyl-[acyl-carrier protein] + NADP+ <=> 3-Oxohexanoyl-[acp] + NADPH + H+ (R04953, EC 1.1.1.100). Catalysed by 3-oxoacyl-[acyl-carrier protein] reductase: A4Z71_03860.
  Hexanoyl-[acp] + Malonyl-[acyl-carrier protein] => 3-Oxooctanoyl-[acp]. Hexanoyl-[acp] + Malonyl-[acyl-carrier protein] <=> 3-Oxooctanoyl-[acp] + CO2 + Acyl-carrier protein (R04957, EC 2.3.1.179). Catalysed by 3-oxoacyl-[acyl-carrier-protein] synthase II: A4Z71_03100.
  3-Oxooctanoyl-[acp] <=> (3R)-3-Hydroxyoctanoyl-[acyl-carrier protein]. (3R)-3-Hydroxyoctanoyl-[acyl-carrier protein] + NADP+ <=> 3-Oxooctanoyl-[acp] + NADPH + H+ (R04536, EC 1.1.1.100). Catalysed by 3-oxoacyl-[acyl-carrier protein] reductase: A4Z71_03860.
  Octanoyl-[acp] + Malonyl-[acyl-carrier protein] => 3-Oxodecanoyl-[acp]. Octanoyl-[acp] + Malonyl-[acyl-carrier protein] <=> 3-Oxodecanoyl-[acp] + CO2 + Acyl-carrier protein (R04960, EC 2.3.1.179). Catalysed by 3-oxoacyl-[acyl-carrier-protein] synthase II: A4Z71_03100.
  3-Oxodecanoyl-[acp] <=> (3R)-3-Hydroxydecanoyl-[acyl-carrier protein]. (3R)-3-Hydroxydecanoyl-[acyl-carrier protein] + NADP+ <=> 3-Oxodecanoyl-[acp] + NADPH (R04534, EC 1.1.1.100). Catalysed by 3-oxoacyl-[acyl-carrier protein] reductase: A4Z71_03860.
  Decanoyl-[acp] + Malonyl-[acyl-carrier protein] => 3-Oxododecanoyl-[acp]. Decanoyl-[acp] + Malonyl-[acyl-carrier protein] <=> 3-Oxododecanoyl-[acp] + CO2 + Acyl-carrier protein (R04963, EC 2.3.1.179). Catalysed by 3-oxoacyl-[acyl-carrier-protein] synthase II: A4Z71_03100.
  3-Oxododecanoyl-[acp] <=> (3R)-3-Hydroxydodecanoyl-[acyl-carrier protein]. (3R)-3-Hydroxydodecanoyl-[acyl-carrier protein] + NADP+ <=> 3-Oxododecanoyl-[acp] + NADPH + H+ (R04964, EC 1.1.1.100). Catalysed by 3-oxoacyl-[acyl-carrier protein] reductase: A4Z71_03860.
  Dodecanoyl-[acyl-carrier protein] + Malonyl-[acyl-carrier protein] => 3-Oxotetradecanoyl-[acp]. Dodecanoyl-[acyl-carrier protein] + Malonyl-[acyl-carrier protein] <=> 3-Oxotetradecanoyl-[acp] + CO2 + Acyl-carrier protein (R04726, EC 2.3.1.179). Catalysed by 3-oxoacyl-[acyl-carrier-protein] synthase II: A4Z71_03100.
  3-Oxotetradecanoyl-[acp] <=> (3R)-3-Hydroxytetradecanoyl-[acyl-carrier protein]. (3R)-3-Hydroxytetradecanoyl-[acyl-carrier protein] + NADP+ <=> 3-Oxotetradecanoyl-[acp] + NADPH + H+ (R04566, EC 1.1.1.100). Catalysed by 3-oxoacyl-[acyl-carrier protein] reductase: A4Z71_03860.
  Tetradecanoyl-[acp] + Malonyl-[acyl-carrier protein] => 3-Oxohexadecanoyl-[acp]. Tetradecanoyl-[acp] + Malonyl-[acyl-carrier protein] <=> 3-Oxohexadecanoyl-[acp] + CO2 + Acyl-carrier protein (R04968, EC 2.3.1.179). Catalysed by 3-oxoacyl-[acyl-carrier-protein] synthase II: A4Z71_03100.
  3-Oxohexadecanoyl-[acp] <=> (3R)-3-Hydroxypalmitoyl-[acyl-carrier protein]. (3R)-3-Hydroxypalmitoyl-[acyl-carrier protein] + NADP+ <=> 3-Oxohexadecanoyl-[acp] + NADPH + H+ (R04543, EC 1.1.1.100). Catalysed by 3-oxoacyl-[acyl-carrier protein] reductase: A4Z71_03860.
  Hexadecanoic acid => Palmitoyl-CoA. ATP + Hexadecanoic acid + CoA <=> AMP + Palmitoyl-CoA + Diphosphate (R01280, EC 6.2.1.3). Catalysed by long-chain-fatty-acid---CoA ligase: A4Z71_04230.
  Acyl-[acyl-carrier protein] + Malonyl-[acyl-carrier protein] => 3-Oxoacyl-[acyl-carrier protein]. Acyl-[acyl-carrier protein] + Malonyl-[acyl-carrier protein] <=> 3-Oxoacyl-[acyl-carrier protein] + CO2 + Acyl-carrier protein (R02768, EC 2.3.1.179). Catalysed by 3-oxoacyl-[acyl-carrier-protein] synthase II: A4Z71_03100.
  3-Oxoacyl-[acyl-carrier protein] <=> (3R)-3-Hydroxyacyl-[acyl-carrier protein]. (3R)-3-Hydroxyacyl-[acyl-carrier protein] + NADP+ <=> 3-Oxoacyl-[acyl-carrier protein] + NADPH + H+ (R02767, EC 1.1.1.100). Catalysed by 3-oxoacyl-[acyl-carrier protein] reductase: A4Z71_03860.
  Hexadecanoyl-[acp] + Malonyl-[acyl-carrier protein] => 3-Oxostearoyl-[acp]. Hexadecanoyl-[acp] + Malonyl-[acyl-carrier protein] <=> 3-Oxostearoyl-[acp] + Acyl-carrier protein + CO2 (R07762, EC 2.3.1.179). Catalysed by 3-oxoacyl-[acyl-carrier-protein] synthase II: A4Z71_03100.
  3-Oxostearoyl-[acp] <=> (3R)-3-Hydroxyoctadecanoyl-[acyl-carrier protein]. 3-Oxostearoyl-[acp] + NADPH + H+ <=> (3R)-3-Hydroxyoctadecanoyl-[acyl-carrier protein] + NADP+ (R07763, EC 1.1.1.100). Catalysed by 3-oxoacyl-[acyl-carrier protein] reductase: A4Z71_03860.
  Long-chain fatty acid => Long-chain acyl-CoA. ATP + Long-chain fatty acid + CoA <=> AMP + Diphosphate + Long-chain acyl-CoA (R00390, EC 6.2.1.3). Catalysed by long-chain-fatty-acid---CoA ligase: A4Z71_04230.

## Other genes on the map
  A4Z71_03105: acyl carrier protein [K02078]

## Modules complete in this genome
  beta-Oxidation, acyl-CoA synthesis (M00086)
